MapMan bin: Protein modification > targeting peptide maturation > endomembrane system > SPC endoplasmic signal peptidase complex > catalytic component SEC11
Species: Triticum aestivum
Database: MapMan bin assignment (PLAZA 5.0)
Identifier: 18.11.1.1.1
Parent bin: Protein modification > targeting peptide maturation > endomembrane system > SPC endoplasmic signal peptidase complex

Genes assigned to this bin (15):
LOC123053382, LOC123077262, LOC123105521, LOC123113822, LOC123123338, LOC123130452, LOC123131069, LOC123131074, LOC123134664, LOC123141892, LOC123141894, LOC123141896, LOC123141900, LOC123145714, LOC123181832
